Pathway: Tyrosine metabolism - Serinicoccus hydrothermalis
KEGG pathway serj00350
Organism: Serinicoccus hydrothermalis (Prokaryotes > Bacteria > Actinomycetota > Serinicoccus)
The steps and any description are KEGG's general ones. This genome's genes are matched to them by orthology.
Class: Metabolism > Amino acid metabolism

[Reactions]
- L-Tyrosine <=> 3-(4-Hydroxyphenyl)pyruvate. L-Tyrosine + 2-Oxoglutarate <=> 3-(4-Hydroxyphenyl)pyruvate + L-Glutamate (R00734, EC 2.6.1.1, 2.6.1.9). Catalysed by aspartate aminotransferase: SGUI_2496, SGUI_2882; histidinol-phosphate aminotransferase: SGUI_0430, SGUI_2145, SGUI_2450.
- 2-Hydroxy-5-carboxymethylmuconate semialdehyde <=> 5-Carboxymethyl-2-hydroxymuconate. 2-Hydroxy-5-carboxymethylmuconate semialdehyde + NAD+ + H2O <=> 5-Carboxymethyl-2-hydroxymuconate + NADH + H+ (R04418, EC 1.2.1.60). Catalysed by 5-carboxymethyl-2-hydroxymuconic-semialdehyde dehydrogenase: SGUI_0716.
- Maleylpyruvate <=> 3-Fumarylpyruvate (R03868, EC 5.2.1.4). Catalysed by maleylpyruvate isomerase: SGUI_3133.
- 2-Hydroxyhepta-2,4-dienedioate => 2,4-Dihydroxyhept-2-enedioate. 2-Hydroxyhepta-2,4-dienedioate + H2O <=> 2,4-Dihydroxyhept-2-enedioate (R06897, EC 4.2.1.-). Catalysed by 2-oxo-hept-3-ene-1,7-dioate hydratase: SGUI_0714.
- 2,4-Dihydroxyhept-2-enedioate => Succinate semialdehyde. Succinate semialdehyde + Pyruvate <=> 2,4-Dihydroxyhept-2-enedioate (R01647, EC 4.1.2.52). Catalysed by 4-hydroxy-2-oxoheptanedioate aldolase: SGUI_0713.
- Succinate semialdehyde => Succinate. Succinate semialdehyde + NAD+ + H2O <=> Succinate + NADH + H+ (R00713, EC 1.2.1.16). Catalysed by succinate-semialdehyde dehydrogenase / glutarate-semialdehyde dehydrogenase: SGUI_0408.
- Succinate semialdehyde => Succinate. Succinate semialdehyde + NADP+ + H2O <=> Succinate + NADPH + H+ (R00714, EC 1.2.1.16, 1.2.1.79). Catalysed by succinate-semialdehyde dehydrogenase / glutarate-semialdehyde dehydrogenase: SGUI_0408.
- 2-Oxohept-3-enedioate => 2,4-Dihydroxyhept-2-enedioate. 2-Oxohept-3-enedioate + H2O <=> 2,4-Dihydroxyhept-2-enedioate (R04132, EC 4.2.1.-). Catalysed by 2-oxo-hept-3-ene-1,7-dioate hydratase: SGUI_0714.
- 3,4-Dihydroxyphenylethyleneglycol <=> 3,4-Dihydroxymandelaldehyde. 3,4-Dihydroxyphenylethyleneglycol + NAD+ <=> 3,4-Dihydroxymandelaldehyde + NADH + H+ (R04880, EC 1.1.1.1). Catalysed by alcohol dehydrogenase, propanol-preferring: SGUI_0623, SGUI_2002.
